Organism: Methylobacterium durans. Proteins placed by automatic annotation (unreviewed entries).

Sub-pathway: phosphatidylethanolamine from CDP-diacylglycerol
Step 2 of 2: phosphatidylserine decarboxylase (EC 4.1.1.65). Genes: psd (DK389_03490, A0A2U8W3B0)
  a 1,2-diacyl-sn-glycero-3-phospho-L-serine + H(+) = a 1,2-diacyl-sn-glycero-3-phosphoethanolamine + CO2 [RHEA:20828]

Pathway: phosphatidylethanolamine biosynthesis (phospholipid metabolism) in Methylobacterium durans.
